Dimethylallyl diphosphate biosynthesis in Psychrobacillus insolitus

Class: Isoprenoid biosynthesis. Proteins placed by automatic annotation (unreviewed entries).

Sub-pathway: dimethylallyl diphosphate from (2E)-4-hydroxy-3-methylbutenyl diphosphate
Step 1 of 1: 4-hydroxy-3-methylbut-2-enyl diphosphate reductase (EC 1.17.7.4). Genes: ispH (C7437_101308, A0A2W7ML72)
  dimethylallyl diphosphate + 2 oxidized [2Fe-2S]-[ferredoxin] + H2O = (2E)-4-hydroxy-3-methylbut-2-enyl diphosphate + 2 reduced [2Fe-2S]-[ferredoxin] + 2 H(+) [RHEA:24825]
  isopentenyl diphosphate + 2 oxidized [2Fe-2S]-[ferredoxin] + H2O = (2E)-4-hydroxy-3-methylbut-2-enyl diphosphate + 2 reduced [2Fe-2S]-[ferredoxin] + 2 H(+) [RHEA:24488]
